# Homologous recombination - Nitrosotalea devaniterrae
KEGG pathway ndv03440
Organism: Nitrosotalea devaniterrae (Prokaryotes > Archaea > Nitrososphaerota > Nitrosotalea)
The steps and any description are KEGG's general ones. This genome's genes are matched to them by orthology.
Class: Genetic Information Processing > Replication and repair

Genes
  NDEV_0896: DHHA1 domain protein [K07462; EC 3.1.-.-]
  NDEV_1795: Phosphoesterase DHHA1 [K07462; EC 3.1.-.-]
  NDEV_2045: Putative AAA ATPase [K03655; EC 5.6.2.4]
